One subsystem of EMBL GEMs Bartonella washoensis Sb944nv, a genome-scale metabolic model of Bartonella washoensis Sb944nv: 3 reactions and 2 genes.
The model file names no subsystems; reactions are grouped by the subsystem or pathway that their identifiers have in BiGG, VMH, KEGG or MetaCyc, so a group may be only a fragment of its pathway.

1. 2C-methyl-D-erythritol 2,4 cyclodiphosphate dehydratase
   2-C-methyl-D-erythritol 2,4-cyclodiphosphate + H+ + Ferredoxin (reduced form 4:2) -> 1-hydroxy-2-methyl-2-(E)-butenyl 4-diphosphate + H2O + Ferredoxin (oxidized form 4:2)  (cytosol)
   Genes: WP_006923503.1

2. 5,10-methylenetetrahydrofolate reductase (FADH2), EC 1.7.99.5
   FADH2 + H+ + 5,10-Methylenetetrahydrofolate -> 5-Methyltetrahydrofolate + FAD  (cytosol)

3. Phosphopantothenate-cysteine ligase, EC 6.3.2.5
   D-4'-Phosphopantothenate + CTP + L-Cysteine -> N-((R)-4-Phosphopantothenoyl)-L-cysteine + CDP + H+ + Phosphate  (cytosol)
   Genes: WP_006923703.1

Genes: WP_006923503.1, WP_006923703.1

Subsystem: Vitamins and Cofactor Biosynthesis